Organism: Rhodococcoides fascians. Proteins placed by automatic annotation (unreviewed entries).

Sub-pathway: L-seryl-tRNA(Sec) from L-serine and tRNA(Sec)
Step 1 of 1: serine--tRNA ligase (EC 6.1.1.11). Genes: serS (A3Q41_01363, A0A143QIC1)
  tRNA(Ser) + L-serine + ATP = L-seryl-tRNA(Ser) + AMP + diphosphate + H(+) [RHEA:12292]
  tRNA(Sec) + L-serine + ATP = L-seryl-tRNA(Sec) + AMP + diphosphate + H(+) [RHEA:42580]

Pathway: selenocysteinyl-tRNA(Sec) biosynthesis (aminoacyl-trna biosynthesis) in Rhodococcoides fascians.
